# alpha-Linolenic acid metabolism - Cyclopterus lumpus (lumpfish)
KEGG pathway clum00592
Organism: Cyclopterus lumpus (lumpfish) (Eukaryotes > Animals > Fishes > other Teleostei)
Genes are placed on KEGG's reference pathway by orthology. The organism may not use every step.
Class: Metabolism > Lipid metabolism

Reactions:
OPC8-CoA => trans-2-Enoyl-OPC8-CoA. OPC8-CoA + FAD <=> trans-2-Enoyl-OPC8-CoA + FADH2 (R07888, EC 1.3.3.6). Catalysed by acyl-CoA oxidase: acox1 (117746878), acox3 (117747950).
3-Oxo-OPC8-CoA => OPC6-CoA. OPC6-CoA + Acetyl-CoA <=> CoA + 3-Oxo-OPC8-CoA (R07891, EC 2.3.1.16). Catalysed by acetyl-CoA acyltransferase 1: acaa1 (117732905).
OPC6-CoA => trans-2-Enoyl-OPC6-CoA. OPC6-CoA + FAD <=> trans-2-Enoyl-OPC6-CoA + FADH2 (R07892, EC 1.3.3.6). Catalysed by acyl-CoA oxidase: acox1, acox3.
3-Oxo-OPC6-CoA => OPC4-CoA. OPC4-CoA + Acetyl-CoA <=> CoA + 3-Oxo-OPC6-CoA (R07895, EC 2.3.1.16). Catalysed by acetyl-CoA acyltransferase 1: acaa1.
OPC4-CoA => trans-2-Enoyl-OPC4-CoA. OPC4-CoA + FAD <=> trans-2-Enoyl-OPC4-CoA + FADH2 (R07896, EC 1.3.3.6). Catalysed by acyl-CoA oxidase: acox1, acox3.
3-Oxo-OPC4-CoA => (+)-7-Isojasmonic acid CoA. (+)-7-Isojasmonic acid CoA + Acetyl-CoA <=> CoA + 3-Oxo-OPC4-CoA (R07899, EC 2.3.1.16). Catalysed by acetyl-CoA acyltransferase 1: acaa1.
(9Z,12Z,15Z)-Octadecatrienoic acid => Stearidonic acid. (9Z,12Z,15Z)-Octadecatrienoic acid + Reduced acceptor + Oxygen <=> Stearidonic acid + Acceptor + 2 H2O (R07861, EC 1.14.19.-). Catalysed by acyl-CoA 6-desaturase (Delta-6 desaturase): fads2 (117732372).
Phosphatidylcholine => (9Z,12Z,15Z)-Octadecatrienoic acid. Phosphatidylcholine + H2O <=> 1-Acyl-sn-glycero-3-phosphocholine + (9Z,12Z,15Z)-Octadecatrienoic acid (R07859, EC 3.1.1.4). Catalysed by secretory phospholipase A2: 117727018, pla2g12a (117733941), zgc:92162 (117735090), pla2g1b (117736736), 117740588, 117740610, pla2g3 (117740899), proca1 (117741975); phospholipase B1, membrane-associated: 117727743, si:dkey-177p2.18 (117727882), plb1 (117751446), 117751649; cytosolic phospholipase A2: pla2g4ab (117729215), 117734765, 117735020, 117744071, 117744344, 117744375; calcium-independent phospholipase A2: pla2g6 (117730683); HRAS-like suppressor 3: 117737327, plaat1l (117741056), 117751725.
Phosphatidylcholine => (9Z,12Z,15Z)-Octadecatrienoic acid. Phosphatidylcholine + H2O <=> 2-Acyl-sn-glycero-3-phosphocholine + (9Z,12Z,15Z)-Octadecatrienoic acid (R07860, EC 3.1.1.32). Catalysed by HRAS-like suppressor 3: 117737327, plaat1l, 117751725.
